Pathway: Aminobenzoate degradation - Thermococcus sp. 2319x1
KEGG pathway thv00627
Organism: Thermococcus sp. 2319x1 (Prokaryotes > Archaea > Methanobacteriota > Thermococcus)
Genes are placed on KEGG's reference pathway by orthology. The organism may not use every step.
Class: Metabolism > Xenobiotics biodegradation and metabolism

[Reactions]
- Benzoyl phosphate => Benzoate. Benzoyl phosphate + H2O <=> Benzoate + Orthophosphate (R01421, EC 3.6.1.7). Catalysed by acylphosphatase: ADU37_CDS13010.
- Phenol => 4-Hydroxybenzoate. 4-Hydroxybenzoate <=> Phenol + CO2 (R01238, EC 4.1.1.61). Catalysed by flavin prenyltransferase: ADU37_CDS04450.
- Benzamide => Benzoate. Benzamide + H2O <=> Benzoate + Ammonia (R05590, EC 3.5.1.4). Catalysed by amidase: ADU37_CDS08140.
